# Phenylalanine, tyrosine and tryptophan biosynthesis - Pseudomyrmex gracilis (graceful twig ant)
KEGG pathway pgc00400
Organism: Pseudomyrmex gracilis (graceful twig ant) (Eukaryotes > Animals > Insects > Hymenoptera)
Genes are placed on KEGG's reference pathway by orthology. The organism may not use every step.
Class: Metabolism > Amino acid metabolism

## Reactions
  Phenylpyruvate <=> L-Phenylalanine. L-Phenylalanine + 2-Oxoglutarate <=> Phenylpyruvate + L-Glutamate (R00694, EC 2.6.1.1, 2.6.1.5). Catalysed by tyrosine aminotransferase: Tat (109851780); aspartate aminotransferase, cytoplasmic: Got1 (109855172); aspartate aminotransferase, mitochondrial: Got2 (109855208).
  3-(4-Hydroxyphenyl)pyruvate <=> L-Tyrosine. L-Tyrosine + 2-Oxoglutarate <=> 3-(4-Hydroxyphenyl)pyruvate + L-Glutamate (R00734, EC 2.6.1.1, 2.6.1.5). Catalysed by tyrosine aminotransferase: Tat; aspartate aminotransferase, cytoplasmic: Got1; aspartate aminotransferase, mitochondrial: Got2.
  L-Phenylalanine => L-Tyrosine. Tetrahydrobiopterin + L-Phenylalanine + Oxygen <=> Dihydrobiopterin + L-Tyrosine + H2O (R01795, EC 1.14.16.1). Catalysed by phenylalanine-4-hydroxylase: Hn (109851997).
